Glycine biosynthesis in Poritiphilus flavus

Class: Amino-acid biosynthesis. Proteins placed by automatic annotation (unreviewed entries).

Sub-pathway: glycine from L-serine
Step 1 of 1: glycine hydroxymethyltransferase (EC 2.1.2.1). Genes: glyA (GTQ38_15470, A0A6L9EFP6)
  (6R)-5,10-methylene-5,6,7,8-tetrahydrofolate + glycine + H2O = (6S)-5,6,7,8-tetrahydrofolate + L-serine [RHEA:15481]
